One subsystem of Path2Models BMID000000141771, a genome-scale metabolic model of Ashbya gossypii (strain ATCC 10895 / CBS 109.51 / FGSC 9923 / NRRL Y-1056): 39 reactions and 41 genes.
The model assigns no subsystems; reactions are grouped by the KEGG pathway of their KEGG reaction, so a group may be only a fragment of its pathway. Arrows are two-way because the pipeline did not curate directions.

1. D-fructose-1,6-bisphosphate D-glyceraldehyde-3-phosphate-lyase (glycerone-phosphate-forming), EC 4.1.2.13
   D-fructofuranose 1,6-bisphosphate(4-) <=> D-glyceraldehyde 3-phosphate + glycerone phosphate  (intracellular)
   Genes: FBA1
   KEGG R01068, R01070

2. D-glyceraldehyde-3-phosphate:NAD+ oxidoreductase (phosphorylating), EC 1.2.1.12, 1.2.1.13, 1.2.1.59
   H(+) + NADH(2-) + 3-phosphonato-D-glyceroyl phosphate(4-) <=> D-glyceraldehyde 3-phosphate + NAD(+) + phosphate  (intracellular)
   Genes: AGOS_AER031C
   KEGG R01061

3. D-glyceraldehyde-3-phosphate aldose-ketose-isomerase, EC 5.3.1.1
   glycerone phosphate <=> D-glyceraldehyde 3-phosphate  (intracellular)
   Genes: TPI1
   KEGG R01015

4. D-glyceraldehyde-3-phosphate:NADP+ oxidoreductase (phosphorylating), EC 1.2.1.13, 1.2.1.59
   H(+) + 3-phosphonato-D-glyceroyl phosphate(4-) + NADPH <=> NADP(+) + D-glyceraldehyde 3-phosphate + phosphate  (intracellular)
   Genes: AGOS_AER031C
   KEGG R01063

5. Acetaldehyde:NADP+ oxidoreductase, EC 1.2.1.3, 1.2.1.4, 1.2.1.5
   H2O + NADP(+) + acetaldehyde <=> 2 H(+) + acetate + NADPH  (intracellular)
   Genes: AGOS_AFL201W or ALD5 or ALD4
   KEGG R00711

6. Acetaldehyde:NAD+ oxidoreductase, EC 1.17.1.4, 1.2.1.18, 1.2.1.19, 1.2.1.21, 1.2.1.22, 1.2.1.24, 1.2.1.28, 1.2.1.3, 1.2.1.31, 1.2.1.32, 1.2.1.36, 1.2.1.39, 1.2.1.41, 1.2.1.46, 1.2.1.47, 1.2.1.48, 1.2.1.5, 1.2.1.69, 1.2.1.8, 1.5.1.12
   H2O + acetaldehyde + NAD(+) <=> 2 H(+) + NADH(2-) + acetate  (intracellular)
   Genes: ALD5 or ALD4 or AGOS_AFL201W
   KEGG R00710

7. Acetate:CoA ligase (AMP-forming), EC 6.2.1.1
   diphosphate(3-) + AMP + acetyl-CoA(4-) <=> CoA + acetate + ATP  (intracellular)
   Genes: ACS1 or ACS2
   KEGG R00235

8. Acetate:CoA ligase (ADP-forming), EC 6.2.1.13
   CoA + acetate + ATP <=> acetyl-CoA(4-) + ADP + phosphate  (intracellular)
   Genes: ACS1 or ACS2
   KEGG R00229

9. acetyl-CoA:enzyme N6-(dihydrolipoyl)lysine S-acetyltransferase, EC 2.3.1.12
   dihydrolipoylprotein + acetyl-CoA(4-) <=> CoA + [Dihydrolipoyllysine-residue acetyltransferase] S-acetyldihydrolipoyllysine  (intracellular)
   Genes: LAT1 or AGOS_AAL073W or PDB1 or PDC1 or THI3 or LPD1 or PDA1
   KEGG R02569

10. R03270, EC 1.2.4.1
   H(+) + [Dihydrolipoyllysine-residue acetyltransferase] S-acetyldihydrolipoyllysine + Thiamine diphosphate <=> 2-Hydroxyethyl-ThPP + Enzyme N6-(lipoyl)lysine  (intracellular)
   Genes: PDB1 or PDA1 or AGOS_AAL073W or PDC1 or THI3 or LAT1 or LPD1
   KEGG R03270

11. R00755, EC 4.1.1.1
   H(+) + acetaldehyde + Thiamine diphosphate <=> 2-Hydroxyethyl-ThPP  (intracellular)
   Genes: AGOS_AAL073W or PDC1 or THI3
   KEGG R00755

12. pyruvate:thiamin diphosphate acetaldehydetransferase (decarboxylating), EC 1.2.4.1, 2.2.1.6, 4.1.1.1
   H(+) + H(+) + pyruvate + Thiamine diphosphate <=> CO(2) + 2-Hydroxyethyl-ThPP  (intracellular)
   Genes: AGOS_AAL073W or PDC1 or THI3 or PDB1 or PDA1 or ILV6 or ILV2 or LAT1 or LPD1
   KEGG R00014

13. ATP:oxaloacetate carboxy-lyase (transphosphorylating;phosphoenolpyruvate-forming), EC 4.1.1.49
   CO(2) + ADP + phosphoenolpyruvate <=> ATP + oxaloacetate  (intracellular)
   Genes: PCK1
   KEGG R00341

14. GTP:oxaloacetate carboxy-lyase (adding GTP;phosphoenolpyruvate-forming), EC 4.1.1.32
   H(+) + oxaloacetate + GTP <=> CO(2) + GDP(2-) + phosphoenolpyruvate  (intracellular)
   Genes: PCK1
   KEGG R00431

15. pyruvate:ferredoxin 2-oxidoreductase (CoA-acetylating), EC 1.2.7.-, 1.2.7.1
   H(+) + CO(2) + reduced ferredoxin + acetyl-CoA(4-) <=> CoA + oxidized ferredoxin + pyruvate  (intracellular)
   Genes: PDB1 or LAT1 or LPD1 or PDA1
   KEGG R01196

16. ATP:pyruvate 2-O-phosphotransferase, EC 2.7.1.40
   pyruvate + ATP <=> H(+) + ADP + phosphoenolpyruvate  (intracellular)
   Genes: CDC19 or YNK1
   KEGG R00200

17. 2-phospho-D-glycerate hydro-lyase (phosphoenolpyruvate-forming), EC 4.2.1.11
   H2O + phosphoenolpyruvate <=> 2-phospho-D-glycerate  (intracellular)
   Genes: AGOS_AER294C
   KEGG R00658

18. 2-Phospho-D-glycerate 2,3-phosphomutase, EC 5.4.2.1, 5.4.2.4
   3-phospho-D-glycerate <=> 2-phospho-D-glycerate  (intracellular)
   Genes: GPM1 or SHB17 or GPM3 or AGOS_AFR554W
   KEGG R01518

19. ITP:oxaloacetate carboxy-lyase (adding ITP; phosphoenolpyruvate-forming), EC 4.1.1.32, 4.1.1.49
   H(+) + CO(2) + phosphoenolpyruvate + IDP <=> ITP(3-) + oxaloacetate  (intracellular)
   Genes: PCK1
   KEGG R00726

20. enzyme N6-(dihydrolipoyl)lysine:NAD+ oxidoreductase, EC 1.8.1.4
   H(+) + NADH(2-) + Enzyme N6-(lipoyl)lysine <=> dihydrolipoylprotein + NAD(+)  (intracellular)
   Genes: LPD1 or KGD1 or KGD2 or AGOS_AAL073W or PDB1 or PDC1 or THI3 or LAT1 or PDA1
   KEGG R07618

21. ethanol:NAD+ oxidoreductase, EC 1.1.1.1, 1.1.1.6, 1.1.1.71, 1.1.1.78
   H(+) + NADH(2-) + acetaldehyde <=> ethanol + NAD(+)  (intracellular)
   Genes: AGOS_AAR084W or ADH3 or SFA1 or AGOS_AER032W
   KEGG R00754

22. Ethanol:NADP+ oxidoreductase, EC 1.1.1.1, 1.1.1.184, 1.1.1.191, 1.1.1.2, 1.1.1.21, 1.1.1.215, 1.1.1.263, 1.1.1.265, 1.1.1.283, 1.1.1.71, 1.1.1.72, 1.1.1.79, 1.1.1.91
   H(+) + NADPH + acetaldehyde <=> ethanol + NADP(+)  (intracellular)
   Genes: AGOS_AAR084W or ADH3 or SFA1 or AGOS_AER032W
   KEGG R00746

23. ethanol:cytochrome c oxidoreductase, EC 1.1.2.8
   2 H(+) + 2 ferrocytochrome c + acetaldehyde <=> 2 ferricytochrome c + ethanol  (intracellular)
   Genes: AGOS_AAR084W or ADH3 or SFA1 or AGOS_AER032W
   KEGG R05198

24. ethanol:cytochrome c oxidoreductase, EC 1.1.2.7
   2 H(+) + 2 a reduced cytochrome cL + acetaldehyde <=> ethanol + 2 Cytochrome cL  (intracellular)
   Genes: AGOS_AAR084W or ADH3 or SFA1 or AGOS_AER032W
   KEGG R09127

25. ATP:D-fructose-6-phosphate 1-phosphotransferase, EC 2.7.1.11
   H(+) + D-fructofuranose 1,6-bisphosphate(4-) + ADP <=> ATP + beta-D-fructofuranose 6-phosphate(2-)  (intracellular)
   Genes: PFK1 or PFK2 or FBP1
   KEGG R00756, R04779

26. D-Fructose-1,6-bisphosphate 1-phosphohydrolase, EC 3.1.3.11
   H2O + D-fructofuranose 1,6-bisphosphate(4-) <=> beta-D-fructofuranose 6-phosphate(2-) + phosphate  (intracellular)
   Genes: FBP1 or PFK1 or PFK2
   KEGG R00762, R04780

27. alpha-D-Glucose 6-phosphate ketol-isomerase, EC 5.3.1.9
   beta-D-fructofuranose 6-phosphate(2-) <=> alpha-D-glucose 6-phosphate(2-)  (intracellular)
   Genes: PGI1
   KEGG R02740

28. alpha-D-Glucose 1-phosphate 1,6-phosphomutase, EC 5.4.2.10, 5.4.2.2, 5.4.2.5, 5.4.2.6, 5.4.2.8
   alpha-D-glucose 6-phosphate(2-) <=> alpha-D-glucose 1-phosphate(2-)  (intracellular)
   Genes: PGM1 or PRM15
   KEGG R00959

29. alpha-D-Glucose 6-phosphate ketol-isomerase, EC 5.1.3.15, 5.3.1.9
   alpha-D-glucose 6-phosphate(2-) <=> beta-D-glucose 6-phosphate(2-)  (intracellular)
   Genes: PGI1 or AGOS_ABL056C
   KEGG R02739

30. D-glucose-6-phosphate aldose-ketose-isomerase, EC 5.3.1.9
   beta-D-fructofuranose 6-phosphate(2-) <=> beta-D-glucose 6-phosphate(2-)  (intracellular)
   Genes: PGI1
   KEGG R00771, R03321

31. ATP:beta-D-glucose 6-phosphotransferase, EC 2.7.1.1, 2.7.1.2
   H(+) + beta-D-glucose 6-phosphate(2-) + ADP <=> beta-D-glucose + ATP  (intracellular)
   Genes: AGOS_AFR279C or AGOS_AFR716C
   KEGG R01600

32. Polyphosphate:D-glucose 6-phosphotransferase, EC 2.7.1.63
   beta-D-glucose + an oligophosphate <=> an oligophosphate + beta-D-glucose 6-phosphate(2-)  (intracellular)
   Genes: AGOS_AFR279C or AGOS_AFR716C
   KEGG R02187

33. Polyphosphate:D-glucose 6-phosphotransferase, EC 2.7.1.63
   an oligophosphate + alpha-D-glucose <=> an oligophosphate + alpha-D-glucose 6-phosphate(2-)  (intracellular)
   Genes: AGOS_AFR279C or AGOS_AFR716C
   KEGG R02189

34. ATP:alpha-D-glucose 6-phosphotransferase, EC 2.7.1.1, 2.7.1.2
   H(+) + alpha-D-glucose 6-phosphate(2-) + ADP <=> ATP + alpha-D-glucose  (intracellular)
   Genes: AGOS_AFR279C or AGOS_AFR716C
   KEGG R01786

35. alpha-D-Glucose 6-phosphate phosphohydrolase, EC 3.1.3.9
   H2O + alpha-D-glucose 6-phosphate(2-) <=> phosphate + alpha-D-glucose  (intracellular)
   Genes: AGOS_AFR279C or AGOS_AFR716C
   KEGG R01788

36. ADP:D-glucose 6-phosphotransferase, EC 2.7.1.147
   H(+) + AMP + alpha-D-glucose 6-phosphate(2-) <=> ADP + alpha-D-glucose  (intracellular)
   Genes: AGOS_AFR279C or AGOS_AFR716C
   KEGG R09085

37. ADP:D-glucose 6-phosphotransferase, EC 2.7.1.147
   H(+) + AMP + beta-D-glucose 6-phosphate(2-) <=> beta-D-glucose + ADP  (intracellular)
   Genes: AGOS_AFR279C or AGOS_AFR716C
   KEGG R09086

38. ADP:D-fructose-6-phosphate 1-phosphotransferase, EC 2.7.1.146
   H(+) + AMP + D-fructofuranose 1,6-bisphosphate(4-) <=> ADP + beta-D-fructofuranose 6-phosphate(2-)  (intracellular)
   Genes: PFK1 or PFK2 or FBP1
   KEGG R05805, R09084

39. ATP:3-phospho-D-glycerate 1-phosphotransferase, EC 2.7.2.3
   3-phosphonato-D-glyceroyl phosphate(4-) + ADP <=> 3-phospho-D-glycerate + ATP  (intracellular)
   Genes: PGK1
   KEGG R01512

Genes: FBA1, ALD5, ALD4, AGOS_AFL201W, AGOS_AAL073W, PDC1, THI3, AGOS_AAR084W, ADH3, SFA1, AGOS_AER032W, PDB1, PDA1, ILV6, ILV2, LAT1, LPD1, CDC19, YNK1, AGOS_AER294C, GPM1, SHB17, GPM3, AGOS_AFR554W, AGOS_AER031C, TPI1, PFK1, PFK2, FBP1, PGI1, PGM1, PRM15, AGOS_AFR279C, AGOS_AFR716C, AGOS_ABL056C, KGD1, KGD2, PGK1, PCK1, ACS1, ACS2

Subsystem: Glycolysis / Gluconeogenesis